Organism: Beta vulgaris
Source: MapMan bin assignment (PLAZA 5.0)

Genes assigned to this bin (2):
- EL10Ac8g19556
- EL10Ac8g19526

MapMan bin: Lipid metabolism > sphingolipid biosynthesis > sphingolipid fatty acid 2-hydroxylase (FAH)
Identifier: 5.4.11
Parent bin: Lipid metabolism > sphingolipid biosynthesis
